Steroid hormone biosynthesis in Candida dubliniensis (strain CD36 / ATCC MYA-646 / CBS 7987 / NCPF 3949 / NRRL Y-17841)
Subsystem of Path2Models BMID000000140230, a genome-scale metabolic model of Candida dubliniensis (strain CD36 / ATCC MYA-646 / CBS 7987 / NCPF 3949 / NRRL Y-17841). It holds 4 reactions and 1 gene.
The model assigns no subsystems; reactions are grouped by the KEGG pathway of their KEGG reaction, so a group may be only a fragment of its pathway. Arrows are two-way because the pipeline did not curate directions.

reaction | equation | compartment | EC | gene rule | PMID
MNXR3033_i: Estradiol-17beta:NAD+ 17-oxidoreductase | H(+) + NADH(2-) + estrone <=> 17beta-estradiol + NAD(+) | intracellular | 1.1.1.51, 1.1.1.62 | CD36_31530 | -
MNXR3028_i: Estradiol-17beta:NADP+ 17-oxidoreductase | H(+) + estrone + NADPH <=> 17beta-estradiol + NADP(+) | intracellular | 1.1.1.51, 1.1.1.62 | CD36_31530 | -
MNXR5485_i: Estriol:NADP+ 17-oxidoreductase | H(+) + 16alpha-hydroxyestrone + NADPH <=> estriol + NADP(+) | intracellular | 1.1.1.62 | CD36_31530 | -
MNXR5586_i: Estriol:NAD+ 17-oxidoreductase | H(+) + NADH(2-) + 16alpha-hydroxyestrone <=> estriol + NAD(+) | intracellular | 1.1.1.62 | CD36_31530 | -